IMP biosynthesis via de novo pathway in Photobacterium indicum

Class: Purine metabolism. Proteins placed by automatic annotation (unreviewed entries).

Sub-pathway: IMP from 5-formamido-1-(5-phospho-D-ribosyl)imidazole-4-carboxamide
Step 1 of 1: IMP cyclohydrolase (EC 3.5.4.10); phosphoribosylaminoimidazolecarboxamide formyltransferase (EC 2.1.2.3). Genes: purH (C9J47_25110, A0A2T3L1W8)
  IMP + H2O = 5-formamido-1-(5-phospho-D-ribosyl)imidazole-4-carboxamide [RHEA:18445]
  (6R)-10-formyltetrahydrofolate + 5-amino-1-(5-phospho-beta-D-ribosyl)imidazole-4-carboxamide = 5-formamido-1-(5-phospho-D-ribosyl)imidazole-4-carboxamide + (6S)-5,6,7,8-tetrahydrofolate [RHEA:22192]

Sub-pathway: N(1)-(5-phospho-D-ribosyl)glycinamide from 5-phospho-alpha-D-ribose 1-diphosphate
Step 1 of 2: amidophosphoribosyltransferase (EC 2.4.2.14). Genes: purF (C9J47_13290, A0A2T3L7U4)
  5-phospho-beta-D-ribosylamine + L-glutamate + diphosphate = 5-phospho-alpha-D-ribose 1-diphosphate + L-glutamine + H2O [RHEA:14905]
Step 2 of 2: phosphoribosylamine--glycine ligase (EC 6.3.4.13). Genes: purD (C9J47_25115, A0A2T3L1W5)
  5-phospho-beta-D-ribosylamine + glycine + ATP = N(1)-(5-phospho-beta-D-ribosyl)glycinamide + ADP + phosphate + H(+) [RHEA:17453]

Sub-pathway: N(2)-formyl-N(1)-(5-phospho-D-ribosyl)glycinamide from N(1)-(5-phospho-D-ribosyl)glycinamide (10-formyl THF route)
Step 1 of 1: phosphoribosylglycinamide formyltransferase 1 (EC 2.1.2.2). Genes: purN (C9J47_14515, A0A2T3L8G3)
  N(1)-(5-phospho-beta-D-ribosyl)glycinamide + (6R)-10-formyltetrahydrofolate = N(2)-formyl-N(1)-(5-phospho-beta-D-ribosyl)glycinamide + (6S)-5,6,7,8-tetrahydrofolate + H(+) [RHEA:15053]

Sub-pathway: N(2)-formyl-N(1)-(5-phospho-D-ribosyl)glycinamide from N(1)-(5-phospho-D-ribosyl)glycinamide (formate route)
Step 1 of 1: phosphoribosylglycinamide formyltransferase 2 (EC 6.3.1.21). Genes: purT (C9J47_11570, A0A2T3L938)
  N(1)-(5-phospho-beta-D-ribosyl)glycinamide + formate + ATP = N(2)-formyl-N(1)-(5-phospho-beta-D-ribosyl)glycinamide + ADP + phosphate + H(+) [RHEA:24829]

Sub-pathway: 5-amino-1-(5-phospho-D-ribosyl)imidazole from N(2)-formyl-N(1)-(5-phospho-D-ribosyl)glycinamide
Step 1 of 2: phosphoribosylformylglycinamidine synthase (EC 6.3.5.3). Genes: purL (C9J47_10055, A0A2T3LBX3)
  N(2)-formyl-N(1)-(5-phospho-beta-D-ribosyl)glycinamide + L-glutamine + ATP + H2O = 2-formamido-N(1)-(5-O-phospho-beta-D-ribosyl)acetamidine + L-glutamate + ADP + phosphate + H(+) [RHEA:17129]
Step 2 of 2: phosphoribosylformylglycinamidine cyclo-ligase (EC 6.3.3.1). Genes: purM (C9J47_14510, A0A2T3L8D2)
  2-formamido-N(1)-(5-O-phospho-beta-D-ribosyl)acetamidine + ATP = 5-amino-1-(5-phospho-beta-D-ribosyl)imidazole + ADP + phosphate + H(+) [RHEA:23032]

Sub-pathway: 5-amino-1-(5-phospho-D-ribosyl)imidazole-4-carboxylate from 5-amino-1-(5-phospho-D-ribosyl)imidazole (N5-CAIR route)
Step 2 of 2: 5-(carboxyamino)imidazole ribonucleotide mutase (EC 5.4.99.18). Genes: purE (C9J47_23810, A0A2T3L288)
  5-carboxyamino-1-(5-phospho-D-ribosyl)imidazole + H(+) = 5-amino-1-(5-phospho-D-ribosyl)imidazole-4-carboxylate [RHEA:13193]

Sub-pathway: 5-amino-1-(5-phospho-D-ribosyl)imidazole-4-carboxamide from 5-amino-1-(5-phospho-D-ribosyl)imidazole-4-carboxylate
Step 1 of 2: phosphoribosylaminoimidazolesuccinocarboxamide synthase (EC 6.3.2.6). Genes: purC (C9J47_06495, A0A2T3LA57)
  5-amino-1-(5-phospho-D-ribosyl)imidazole-4-carboxylate + L-aspartate + ATP = (2S)-2-[5-amino-1-(5-phospho-beta-D-ribosyl)imidazole-4-carboxamido]succinate + ADP + phosphate + 2 H(+) [RHEA:22628]
Step 2 of 2: adenylosuccinate lyase (EC 4.3.2.2). Genes: C9J47_08275 (A0A2T3LAZ5)
  (2S)-2-[5-amino-1-(5-phospho-beta-D-ribosyl)imidazole-4-carboxamido]succinate = 5-amino-1-(5-phospho-beta-D-ribosyl)imidazole-4-carboxamide + fumarate [RHEA:23920]
  N(6)-(1,2-dicarboxyethyl)-AMP = fumarate + AMP [RHEA:16853]

Sub-pathway: formate from 10-formyl-5,6,7,8-tetrahydrofolate
Step 1 of 1: formyltetrahydrofolate deformylase (EC 3.5.1.10). Genes: purU (C9J47_06605, A0A2T3LA52), purU (C9J47_08665, A0A2T3LB77)
  (6R)-10-formyltetrahydrofolate + H2O = (6S)-5,6,7,8-tetrahydrofolate + formate + H(+) [RHEA:19833]
